Organism: Paracoccus chinensis. Proteins placed by automatic annotation (unreviewed entries).

Member: molybdopterin synthase (EC 2.8.1.12). Genes: SAMN04487971_101185 (A0A1G9CE49)
  2 [molybdopterin-synthase sulfur-carrier protein]-C-terminal-Gly-aminoethanethioate + cyclic pyranopterin phosphate + H2O = molybdopterin + 2 [molybdopterin-synthase sulfur-carrier protein]-C-terminal Gly-Gly + 2 H(+) [RHEA:26333]
Member: molybdopterin molybdotransferase (EC 2.10.1.1). Genes: SAMN04487971_10990 (A0A1G9JED2)
  adenylyl-molybdopterin + molybdate = Mo-molybdopterin + AMP + H(+) [RHEA:35047]
Member: GTP 3',8-cyclase (EC 4.1.99.22). Genes: moaA (SAMN04487971_108186, A0A1G9IYF0)
  GTP + AH2 + S-adenosyl-L-methionine = (8S)-3',8-cyclo-7,8-dihydroguanosine 5'-triphosphate + 5'-deoxyadenosine + L-methionine + A + H(+) [RHEA:49576]
Member: cyclic pyranopterin monophosphate synthase (EC 4.6.1.17). Genes: moaC (SAMN04487971_10991, A0A1G9JDZ7)
  (8S)-3',8-cyclo-7,8-dihydroguanosine 5'-triphosphate = cyclic pyranopterin phosphate + diphosphate [RHEA:49580]

Pathway: molybdopterin biosynthesis (cofactor biosynthesis) in Paracoccus chinensis.
